Vitamin digestion and absorption - Dendrobates tinctorius (dyeing poison frog)
KEGG pathway dtc04977
Organism: Dendrobates tinctorius (dyeing poison frog) (Eukaryotes > Animals > Amphibians > Anura)
The steps and any description are KEGG's general ones. This genome's genes are matched to them by orthology.
Class: Organismal Systems > Digestive system

Vitamins are a diverse and chemically unrelated group of organic substances that share a common feature of being essential for normal health and well-being. They catalyze numerous biochemical reactions. Because humans and other mammals cannot synthesize these compounds (except for some synthesis of niacin), they must obtain them from exogenous sources via intestinal absorption. Vitamins are classified based on their solubility in water or fat. Most of the water-soluble vitamins are transported across the small intestinal membrane by carrier-mediated mechanisms, but vitamin B12, cobalamin, is transported by a receptor-mediated mechanism. Intestinal absorption of fat-soluble vitamins requires all of the processes needed for fat absorption. After digestion, these vitamins and the products of pancreatic hydrolysis of triglycerides (TG) are emulsified by bile salts to form mixed micelles which are taken up by intestinal enterocytes and incorporated into chylomicrons (CM). CM are then secreted into the lymphatic system, and finally moves into the plasma.

[Interactions and regulation (reference wiring, genes placed by orthology)]
- CUBN binds AMN.
- Cyanocobalamin/Methylcobalamin/Cobamide coenzyme binds the complex of 141069333 [CBLIF] + CUBN.
- 141069333 [CBLIF] binds Cyanocobalamin/Methylcobalamin/Cobamide coenzyme.
- 141069333 [CBLIF] dissociates from Cyanocobalamin/Methylcobalamin/Cobamide coenzyme.
- Cyanocobalamin/Methylcobalamin/Cobamide coenzyme binds MMACHC.
- TCN2 binds Cyanocobalamin/Methylcobalamin/Cobamide coenzyme.
- Retinol binds RBP2.

[Genes]
- LRAT (141090677): phosphatidylcholine-retinol O-acyltransferase [K00678; EC 2.3.1.135]
- 141090740: phosphatidylcholine-retinol O-acyltransferase [K00678; EC 2.3.1.135]
- BTD (141053689): biotinidase [K01435; EC 3.5.1.12]
- 141047691: ATP-binding cassette, subfamily C (CFTR/MRP), member 1 [K05665; EC 7.6.2.3]
- ABCC1 (141047692): ATP-binding cassette, subfamily C (CFTR/MRP), member 1 [K05665; EC 7.6.2.3]
- ABCD4 (141098815): ATP-binding cassette, subfamily D (ALD), member 4 [K05678; EC 7.6.2.8]
- 141097779: uncharacterized protein isoform X1 [K08760]
- SCARB1 (141060736): scavenger receptor class B, member 1 [K13885]
- SLC5A6 (141074367): solute carrier family 5 (sodium-dependent multivitamin transporter), member 6 [K14386]
- APOB (141083840): apolipoprotein B [K14462]
- 141084514: glutamate carboxypeptidase II (folate hydrolase 1) [K14592; EC 3.4.17.21]
- SLC19A1 (141091791): solute carrier family 19 (folate transporter), member 1 [K14609]
- SLC19A2 (141076365): solute carrier family 19 (thiamine transporter), member 2/3 [K14610]
- 141095351: solute carrier family 19 (thiamine transporter), member 2/3 [K14610]
- 141063516: MFS transporter, PCFT/HCP family, solute carrier family 46 (folate transporter), member 1 [K14613]
- SLC46A1 (141080373): MFS transporter, PCFT/HCP family, solute carrier family 46 (folate transporter), member 1 [K14613]
- 141069333: gastric intrinsic factor [K14615]
- CUBN (141095679): cubilin [K14616]
- LMBRD1 (141084570): LMBR1 domain-containing protein 1 [K14617]
- MMACHC (141048655): cyanocobalamin reductase (cyanide-eliminating) / alkylcobalamin dealkylase [K14618; EC 1.16.1.6, 2.5.1.151]
- TCN2 (141068627): transcobalamin-2 [K14619]
- 141060329: riboflavin transporter 2 [K14620]
- SLC52A3 (141094811): riboflavin transporter 2 [K14620]
- PLB1 (141060065): phospholipase B1, membrane-associated [K14621; EC 3.1.1.4, 3.1.1.5]
- 141099794: phospholipase B1, membrane-associated [K14621; EC 3.1.1.4, 3.1.1.5]
- RBP2 (141095345): retinol binding protein 2 [K14622]
- AMN (141092115): protein amnionless [K18259]
